Organism: Brevundimonas mediterranea. Proteins placed by automatic annotation (unreviewed entries).

Other members. Genes: metK (BREV_BREV_03048, A0A7Z8Y6M7)

Pathway: S-adenosyl-L-methionine biosynthesis (amino-acid biosynthesis) in Brevundimonas mediterranea.
